# Carbapenem biosynthesis - Echinicola soli
KEGG pathway echi00332
Organism: Echinicola soli (Prokaryotes > Bacteria > Bacteroidota > Echinicola)
The steps and any description are KEGG's general ones. This genome's genes are matched to them by orthology.
Only part of this genome's gene assignments is listed here.
Class: Metabolism > Biosynthesis of other secondary metabolites

Reactions
L-Glutamate => L-Glutamyl 5-phosphate. ATP + L-Glutamate <=> ADP + L-Glutamyl 5-phosphate (R00239, EC 2.7.2.11). Catalysed by glutamate 5-kinase: proB (FKX85_12660), proB (FKX85_18915), proB (FKX85_19435).
L-Glutamyl 5-phosphate => L-Glutamate 5-semialdehyde. L-Glutamate 5-semialdehyde + Orthophosphate + NADP+ <=> L-Glutamyl 5-phosphate + NADPH + H+ (R03313, EC 1.2.1.41). Catalysed by glutamate-5-semialdehyde dehydrogenase: FKX85_12655.
